A KEGG organism pathway
Organism: Mesocricetus auratus (golden hamster) (Eukaryotes > Animals > Mammals > Rodents)
Derived from the reference map by orthology, which does not show that the pathway is active here.

Interactions and regulation (reference wiring, genes placed by orthology)
  Pex1 is linked to Pex6 (relation type not given).
  Pex6 is linked to Pex26 (relation type not given).
  Pex7 is linked to Pex5l/Pex5 (relation type not given).
  Pex5l/Pex5 is linked to Pex14 (relation type not given).
  Pex13 is linked to Pex14 (relation type not given).

Genes
  Pex16 (101836578): peroxisomal biogenesis factor 16 isoform X1 [K13335]
  Pex3 (101840237): peroxisomal biogenesis factor 3 [K13336]
  Pex19 (101831146): peroxisomal biogenesis factor 19 isoform X2 [K13337]
  Abcd3 (101837610): ATP-binding cassette sub-family D member 3 [K05677; EC 7.6.2.4]
  Pex1 (101823420): peroxisome biogenesis factor 1 isoform X1 [K13338; EC 3.6.4.-]
  Pex6 (101825217): peroxisome biogenesis factor 6 [K13339; EC 3.6.4.-]
  Pex26 (101828341): peroxisome assembly protein 26 [K13340]
  Pex7 (101833904): peroxisomal biogenesis factor 7 isoform X1 [K13341]
  Pex5l (101840452): PEX5-related protein isoform X3 [K13342]
  Pex5 (101823964): peroxisomal biogenesis factor 5 isoform X3 [K13342]
  Pex14 (101831873): peroxisomal membrane protein PEX14 isoform X1 [K13343]
  Pex13 (101823807): peroxisome biogenesis factor 13 isoform X1 [K13344]
  Pex12 (101834293): peroxisome assembly protein 12 [K13345]
  Pex10 (101838874): peroxisome biogenesis factor 10 [K13346; EC 2.3.2.27]
  Pex2 (101837659): peroxisome biogenesis factor 2 [K06664; EC 2.3.2.27, 2.3.2.36]
  Pxmp2 (101828510): peroxisomal membrane protein 2 [K13347]
  Mpv17 (101822480): protein Mpv17 isoform X4 [K13348]
  Mpv17l2 (101844343): mpv17-like protein 2 [K13348]
  Mpv17l (101841370): mpv17-like protein isoform X1 [K13349]
  Pxmp4 (101824218): peroxisomal membrane protein 4 [K13350]
  Pex11a (101825497): peroxisomal membrane protein 11A isoform X1 [K13351]
  Pex11b (101841397): peroxisomal membrane protein 11B isoform X2 [K13352]
  Pex11g (101823770): peroxisomal membrane protein 11C isoform X1 [K13353]
  Slc25a17 (101837495): peroxisomal membrane protein PMP34 [K13354]
  Hacl1 (101844934): 2-hydroxyacyl-CoA lyase 1 isoform X1 [K12261; EC 4.1.2.63]
  Amacr (101840671): alpha-methylacyl-CoA racemase isoform X1 [K01796; EC 5.1.99.4]
  Phyh (101842376): phytanoyl-CoA dioxygenase, peroxisomal [K00477; EC 1.14.11.18]
  Acox1 (101838571): peroxisomal acyl-coenzyme A oxidase 1 isoform X1 [K00232; EC 1.3.3.6]
  Acox3 (101841437): peroxisomal acyl-coenzyme A oxidase 3 isoform X1 [K00232; EC 1.3.3.6]
  Acox2 (101831411): peroxisomal acyl-coenzyme A oxidase 2 isoform X1 [K10214; EC 1.17.99.3]
  Hsd17b4 (101827399): peroxisomal multifunctional enzyme type 2 [K12405; EC 1.1.1.-, 4.2.1.107, 4.2.1.119]
  Scp2 (101835416): sterol carrier protein 2 isoform X3 [K08764; EC 2.3.1.176]
  101835789: bile acid-CoA:amino acid N-acyltransferase [K00659; EC 2.3.1.65, 3.1.2.27, 3.1.2.2]
  101836051: acyl-coenzyme A amino acid N-acyltransferase 2 [K00659; EC 2.3.1.65, 3.1.2.27, 3.1.2.2]
  Ehhadh (101832275): peroxisomal bifunctional enzyme [K07514; EC 4.2.1.17, 1.1.1.35, 5.3.3.8]
  110343144: LOW QUALITY PROTEIN: 3-ketoacyl-CoA thiolase B, peroxisomal [K07513; EC 2.3.1.16]
  101837461: 3-ketoacyl-CoA thiolase B, peroxisomal isoform X1 [K07513; EC 2.3.1.16]
  Decr2 (101829464): peroxisomal 2,4-dienoyl-CoA reductase [(3E)-enoyl-CoA-producing] [K13237; EC 1.3.1.124]
  Ech1 (101830747): delta(3,5)-Delta(2,4)-dienoyl-CoA isomerase, mitochondrial [K12663; EC 5.3.3.21]
  Abcd1 (101835556): ATP-binding cassette sub-family D member 1 isoform X1 [K05675; EC 7.6.2.4]
  Abcd2 (101842764): ATP-binding cassette sub-family D member 2 [K05676; EC 7.6.2.4]
  Abcd4 (101835648): lysosomal cobalamin transporter ABCD4 isoform X1 [K05678; EC 7.6.2.8]
  Slc27a2 (101829242): very long-chain acyl-CoA synthetase [K08746; EC 6.2.1.-, 6.2.1.3]
  Acsl1 (101824663): long-chain-fatty-acid--CoA ligase 1 isoform X1 [K01897; EC 6.2.1.3]
  Acsl3 (101831217): long-chain-fatty-acid--CoA ligase 3 [K01897; EC 6.2.1.3]
  Acsl5 (101826402): long-chain-fatty-acid--CoA ligase 5 isoform X1 [K01897; EC 6.2.1.3]
  Acsl4 (101841922): long-chain-fatty-acid--CoA ligase 4 isoform X1 [K01897; EC 6.2.1.3]
  Acsl6 (101841257): long-chain-fatty-acid--CoA ligase 6 isoform X1 [K01897; EC 6.2.1.3]
  Pecr (101834714): peroxisomal trans-2-enoyl-CoA reductase isoform X1 [K07753; EC 1.3.1.38]
  Eci2 (101831635): enoyl-CoA delta isomerase 2 isoform X1 [K13239; EC 5.3.3.8]
  Nudt7 (101839292): peroxisomal coenzyme A diphosphatase NUDT7 isoform X1 [K17879; EC 3.6.1.77]
  Nudt12 (101829181): NAD-capped RNA hydrolase NUDT12 [K03426; EC 3.6.1.22]
  Nudt13 (101836482): NAD(P)H pyrophosphatase NUDT13, mitochondrial isoform X3 [K03426; EC 3.6.1.22]
  Nudt19 (101824561): nucleoside diphosphate-linked moiety X motif 19 [K13355; EC 3.6.1.77]
  Acot8 (101831444): acyl-coenzyme A thioesterase 8 isoform X1 [K11992; EC 3.1.2.27]
  Crat (101833044): carnitine O-acetyltransferase isoform X1 [K00624; EC 2.3.1.7]
  Crot (101826835): peroxisomal carnitine O-octanoyltransferase isoform X1 [K05940; EC 2.3.1.137]
  Mlycd (101833249): malonyl-CoA decarboxylase, mitochondrial [K01578; EC 4.1.1.9]
  Gnpat (101827007): dihydroxyacetone phosphate acyltransferase isoform X1 [K00649; EC 2.3.1.42]
  Agps (101832766): alkyldihydroxyacetonephosphate synthase, peroxisomal isoform X1 [K00803; EC 2.5.1.26]
  Far1 (101834108): fatty acyl-CoA reductase 1 isoform X1 [K13356; EC 1.2.1.84]
  Far2 (101838758): fatty acyl-CoA reductase 2 [K13356; EC 1.2.1.84]
  Mvk (101825501): mevalonate kinase [K00869; EC 2.7.1.36]
  Pmvk (101825341): phosphomevalonate kinase isoform X1 [K13273; EC 2.7.4.2]
  Agxt (101836461): serine--pyruvate aminotransferase [K00830; EC 2.6.1.44, 2.6.1.45, 2.6.1.51]
  Dao (101823212): D-amino-acid oxidase [K00273; EC 1.4.3.3]
  Ddo (106021403): D-aspartate oxidase isoform X1 [K00272; EC 1.4.3.1]
  Idh2 (101826284): isocitrate dehydrogenase [NADP], mitochondrial isoform X1 [K00031; EC 1.1.1.42]
  Idh1 (101836103): isocitrate dehydrogenase [NADP] cytoplasmic [K00031; EC 1.1.1.42]
  Paox (101823694): peroxisomal N(1)-acetyl-spermine/spermidine oxidase isoform X1 [K00308; EC 1.5.3.13]
  Pipox (101828650): peroxisomal sarcosine oxidase [K00306; EC 1.5.3.1, 1.5.3.7]
  Hmgcl (101834965): hydroxymethylglutaryl-CoA lyase, mitochondrial isoform X1 [K01640; EC 4.1.3.4]
  Hmgcll1 (101824173): 3-hydroxymethyl-3-methylglutaryl-CoA lyase, cytoplasmic isoform X1 [K01640; EC 4.1.3.4]
  Hao1 (101833920): hydroxyacid oxidase 1 [K11517; EC 1.1.3.15]
  Hao2 (121142215): hydroxyacid oxidase 2 [K11517; EC 1.1.3.15]
  Cat (101824222): catalase [K03781; EC 1.11.1.6]
  Prdx5 (101834667): peroxiredoxin-5, mitochondrial [K11187; EC 1.11.1.24]
  Sod1 (101831231): superoxide dismutase [Cu-Zn] [K04565; EC 1.15.1.1]
  121140417: superoxide dismutase [Cu-Zn]-like [K04565; EC 1.15.1.1]
  Sod2 (101834519): superoxide dismutase [Mn], mitochondrial [K04564; EC 1.15.1.1]
  Nos2 (101823656): nitric oxide synthase, inducible [K13241; EC 1.14.13.39]
  121142825: peroxiredoxin-1-like [K13279; EC 1.11.1.24]
  Prdx1 (101837954): peroxiredoxin-1 [K13279; EC 1.11.1.24]
  Ephx2 (101836372): bifunctional epoxide hydrolase 2 [K08726; EC 3.3.2.10, 3.1.3.76]
  Gstk1 (101833355): glutathione S-transferase kappa 1 [K13299; EC 2.5.1.18]
  Xdh (101831049): xanthine dehydrogenase/oxidase [K00106; EC 1.17.1.4, 1.17.3.2]
  101833108: LOW QUALITY PROTEIN: dehydrogenase/reductase SDR family member 4 [K11147; EC 1.1.-.-]

This pathway is Peroxisome - Mesocricetus auratus (golden hamster).
KEGG pathway maua04146
Class: Cellular Processes > Transport and catabolism

Peroxisomes are essential organelles that play a key role in redox signalling and lipid homeostasis. They contribute to many crucial metabolic processes such as fatty acid oxidation, biosynthesis of ether lipids and free radical detoxification. The biogenesis of peroxisomes starts with the early peroxins PEX3, PEX16 and PEX19 and proceeds via several steps. The import of membrane proteins into peroxisomes needs PEX19 for recognition, targeting and insertion via docking at PEX3. Matrix proteins in the cytosol are recognized by peroxisomal targeting signals (PTS) and transported to the docking complex at the peroxisomal membrane. Peroxisomes' deficiencies lead to severe and often fatal inherited peroxisomal disorders (PD). PDs are usually classified in two groups. The first group is disorders of peroxisome biogenesis which include Zellweger syndrome, and the second group is single peroxisomal enzyme deficiencies.

Related pathways
  Fatty acid degradation; Primary bile acid biosynthesis; Purine metabolism; Glycerophospholipid metabolism; Ether lipid metabolism; Retinol metabolism; Terpenoid backbone biosynthesis; PPAR signaling pathway
